MapMan bin: Photosynthesis > photophosphorylation > photosystem II > PS-II complex > component *(PsbTn)
Species: Solanum tuberosum
Database: MapMan bin assignment (Mercator4 v7, UniTato)
Identifier: 1.1.1.2.10
Parent bin: Photosynthesis > photophosphorylation > photosystem II > PS-II complex

Genes assigned to this bin (4):
LOC102588469, Soltu.DM.01G004880, Soltu.DM.01G004980, Soltu.DM.12G001290
